Organism: Methylomusa anaerophila MMFC1, genome GCF_003966895.1 (Negativicutes); 1 of 2 orthologous groups of one pathway present.

- AsnB, Asparagine synthetase B (glutamine-hydrolyzing) (COG0367; EC 6.3.5.4): MAMMFC1_RS13695 (WP_126309038.1, 620 aa), MAMMFC1_RS20860 (WP_126310317.1, 614 aa)
Not found in this genome: AsnA (COG2502)

Pathway or system: Asparagine biosynthesis.
